Organism: Acer truncatum
Source: MapMan bin assignment (PLAZA 5.0)

Genes assigned to this bin (1):
- Atru.chr13.1538

MapMan bin: Cell cycle organisation > DNA replication > elongation > DNA-tracking platform > PCNA sliding clamp loader complex > component RFC4
Identifier: 13.2.3.4.2.4
Parent bin: Cell cycle organisation > DNA replication > elongation > DNA-tracking platform > PCNA sliding clamp loader complex
